# Enzyme classification > EC_5 isomerases > EC_5.3 intramolecular oxidoreductase

Organism: Chlamydomonas reinhardtii
Source: MapMan bin assignment (PLAZA 5.0)

Genes assigned to this bin (1):
- CHLRE_01g029300v5 (uncharacterized protein)

Identifier: 50.5.3
Parent bin: Enzyme classification > EC_5 isomerases
